# neurodevelopmental disorder with spasticity, hypoplasia of the corpus callosum, and recurrent infections

Organism: Mus musculus
Source: Rat Genome Database disease ontology annotations
Evidence codes: ISO sequence orthology

An autosomal recessive intellectual developmental disorder that is characterized by global developmental delay apparent from infancy, failure to thrive with poor overall growth, delayed walking or inability to walk, and severe to profoundly impaired intellectual development with absent or poor speech, and that has material basis in homozygous mutation in the EIPR1 gene on chromosome 2p25.

Genes annotated directly (1):
- Eipr1 (EARP complex and GARP complex interacting protein 1): ISO from OMIM; ISO from ClinVar PMID:25741868

Identifier: DOID:0081465
Parent terms: is a autosomal recessive intellectual developmental disorder
